A KEGG organism pathway
Organism: Pyrgilauda ruficollis (rufous-necked snowfinch) (Eukaryotes > Animals > Birds > Passeriformes)
Genes are placed on KEGG's reference pathway by orthology. The organism may not use every step.

[Reaction sequence 1]
1) Lactosylceramide => Lc3Cer. UDP-N-acetyl-D-glucosamine + Lactosylceramide <=> UDP + Lc3Cer (R05971, EC 2.4.1.206). Catalysed by beta-1,3-N-acetylglucosaminyltransferase 5: B3GNT5 (121353739).
2) Lc3Cer => Lc4Cer. UDP-D-galactose + Lc3Cer <=> UDP + Lc4Cer (R06006, EC 2.4.1.86). Catalysed by beta-1,3-galactosyltransferase 5: B3GALT5 (121364496); beta-1,3-galactosyltransferase 1: B3GALT1 (121356609); beta-1,3-galactosyltransferase 2: 121360065, 121360085, 121360139.

[Further reactions]
Lc3Cer => Paragloboside. UDP-D-galactose + Lc3Cer <=> UDP + Paragloboside (R05977, EC 2.4.1.275, 2.4.1.-). Catalysed by beta-1,4-galactosyltransferase 1: B4GALT1 (121363773); beta-1,4-galactosyltransferase 2: B4GALT2 (121361933); beta-1,4-galactosyltransferase 3: 121351698, B4GALT3 (121361271); beta-1,4-galactosyltransferase 4: B4GALT4 (121351674).
Lc4Cer => 3'-isoLM1. CMP-N-acetylneuraminate + Lc4Cer <=> CMP + 3'-isoLM1 (R06153, EC 2.4.3.6). Catalysed by N-acetyllactosaminide alpha-2,3-sialyltransferase (sialyltransferase 6): ST3GAL3 (121362161); beta-galactoside alpha-2,3-sialyltransferase (sialyltransferase 4C): ST3GAL4 (121360643).
IV2Fuc-Lc4Cer => Type IA glycolipid. UDP-N-acetyl-D-galactosamine + IV2Fuc-Lc4Cer <=> UDP + Type IA glycolipid (R06167, EC 2.4.1.40). Catalysed by histo-blood group ABO system transferase: 121351121, 121354041.
IV2Fuc-Lc4Cer => Type IB glycolipid. UDP-D-galactose + IV2Fuc-Lc4Cer <=> UDP + Type IB glycolipid (R06168, EC 2.4.1.37). Catalysed by histo-blood group ABO system transferase: 121351121, 121354041.
Paragloboside => nLc5Cer. UDP-N-acetyl-D-glucosamine + Paragloboside <=> UDP + nLc5Cer (R05975, EC 2.4.1.149). Catalysed by N-acetyllactosaminide beta-1,3-N-acetylglucosaminyltransferase: B3GNT2 (121358800); beta-1,3-N-acetylglucosaminyltransferase 4: B3GNT4 (121364954).
nLc5Cer => nLc6Cer. UDP-D-galactose + nLc5Cer <=> UDP + nLc6Cer (R06033, EC 2.4.1.-). Catalysed by beta-1,4-galactosyltransferase 1: B4GALT1; beta-1,4-galactosyltransferase 3: 121351698, B4GALT3; beta-1,4-galactosyltransferase 4: B4GALT4.
nLc6Cer => nLc7Cer. UDP-N-acetyl-D-glucosamine + nLc6Cer <=> UDP + nLc7Cer (R05974, EC 2.4.1.149). Catalysed by N-acetyllactosaminide beta-1,3-N-acetylglucosaminyltransferase: B3GNT2.
VI2Fuc-nLc6 => (Gal)3 (Glc)1 (GlcNAc)2 (LFuc)2 (Cer)1. GDP-L-fucose + VI2Fuc-nLc6 <=> GDP + G00081 (R06076, EC 2.4.1.152). Catalysed by 4-galactosyl-N-acetylglucosaminide 3-alpha-L-fucosyltransferase: FUT9 (121359314); galactoside alpha-1,3-fucosyltransferase 4: FUT4 (121364135).
(Gal)3 (Glc)1 (GlcNAc)2 (LFuc)2 (Cer)1 => Trifucosyl Lewis y. GDP-L-fucose + G00081 <=> GDP + Trifucosyl Lewis y (R06227, EC 2.4.1.152, 2.4.1.-). Catalysed by 4-galactosyl-N-acetylglucosaminide 3-alpha-L-fucosyltransferase: FUT9; galactoside alpha-1,3-fucosyltransferase 4: FUT4.
VI2Fuc-nLc6 => (Gal)4 (Glc)1 (GlcNAc)2 (LFuc)1 (Cer)1. UDP-D-galactose + VI2Fuc-nLc6 <=> UDP + G00083 (R06190, EC 2.4.1.37). Catalysed by histo-blood group ABO system transferase: 121351121, 121354041.
VI2Fuc-nLc6 => (Gal)3 (GalNAc)1 (Glc)1 (GlcNAc)2 (LFuc)1 (Cer)1. UDP-N-acetyl-D-galactosamine + VI2Fuc-nLc6 <=> UDP + G00072 (R06193, EC 2.4.1.40). Catalysed by histo-blood group ABO system transferase: 121351121, 121354041.
nLc6Cer => VI3NeuAc-nLc6Cer. CMP-N-acetylneuraminate + nLc6Cer <=> CMP + VI3NeuAc-nLc6Cer (R06037, EC 2.4.3.6). Catalysed by N-acetyllactosaminide alpha-2,3-sialyltransferase (sialyltransferase 10): ST3GAL6 (121351525).
nLc6Cer => V3Fuc-nLc6Cer. GDP-L-fucose + nLc6Cer <=> GDP + V3Fuc-nLc6Cer (R06038, EC 2.4.1.152, 2.4.1.-). Catalysed by 4-galactosyl-N-acetylglucosaminide 3-alpha-L-fucosyltransferase: FUT9; galactoside alpha-1,3-fucosyltransferase 4: FUT4.
V3Fuc-nLc6Cer => V3Fuc,III3Fuc-nLc6Cer. GDP-L-fucose + V3Fuc-nLc6Cer <=> GDP + V3Fuc,III3Fuc-nLc6Cer (R06221, EC 2.4.1.152, 2.4.1.-). Catalysed by 4-galactosyl-N-acetylglucosaminide 3-alpha-L-fucosyltransferase: FUT9; galactoside alpha-1,3-fucosyltransferase 4: FUT4.
nLc6Cer => (Gal)3 (Glc)1 (GlcNAc)3 (Cer)1. UDP-N-acetyl-D-glucosamine + nLc6Cer <=> UDP + G00077 (R06189, EC 2.4.1.150). Catalysed by N-acetyllactosaminide beta-1,6-N-acetylglucosaminyltransferase: GCNT2 (121357761).
nLc6Cer => III3Fuc-nLc6Cer. GDP-L-fucose + nLc6Cer <=> GDP + III3Fuc-nLc6Cer (R06230, EC 2.4.1.152, 2.4.1.-). Catalysed by 4-galactosyl-N-acetylglucosaminide 3-alpha-L-fucosyltransferase: FUT9; galactoside alpha-1,3-fucosyltransferase 4: FUT4.
IV2Fuc-nLc4Cer => Type II B antigen. UDP-D-galactose + IV2Fuc-nLc4Cer <=> UDP + Type II B antigen (R06029, EC 2.4.1.37). Catalysed by histo-blood group ABO system transferase: 121351121, 121354041.
IV2Fuc-nLc4Cer => III3,IV2Fuc-nLc4Cer. GDP-L-fucose + IV2Fuc-nLc4Cer <=> GDP + III3,IV2Fuc-nLc4Cer (R06095, EC 2.4.1.152, 2.4.1.-). Catalysed by 4-galactosyl-N-acetylglucosaminide 3-alpha-L-fucosyltransferase: FUT9; galactoside alpha-1,3-fucosyltransferase 4: FUT4.
IV2Fuc-nLc4Cer => Type II A antigen. UDP-N-acetyl-D-galactosamine + IV2Fuc-nLc4Cer <=> UDP + Type II A antigen (R06187, EC 2.4.1.40). Catalysed by histo-blood group ABO system transferase: 121351121, 121354041.
Paragloboside => III3Fuc-nLc4Cer. GDP-L-fucose + Paragloboside <=> GDP + III3Fuc-nLc4Cer (R06025, EC 2.4.1.152, 2.4.1.-). Catalysed by 4-galactosyl-N-acetylglucosaminide 3-alpha-L-fucosyltransferase: FUT9; galactoside alpha-1,3-fucosyltransferase 4: FUT4.
Paragloboside => Sialyl-3-paragloboside. CMP-N-acetylneuraminate + Paragloboside <=> CMP + Sialyl-3-paragloboside (R06026, EC 2.4.3.6). Catalysed by N-acetyllactosaminide alpha-2,3-sialyltransferase (sialyltransferase 10): ST3GAL6.
Sialyl-3-paragloboside => 3',8'-LD1. CMP-N-acetylneuraminate + Sialyl-3-paragloboside <=> CMP + 3',8'-LD1 (R06032, EC 2.4.3.8). Catalysed by alpha-N-acetylneuraminate alpha-2,8-sialyltransferase (sialyltransferase 8A): ST8SIA1 (121362718).
Sialyl-3-paragloboside => IV3NeuAc,III3Fuc-nLc4Cer. GDP-L-fucose + Sialyl-3-paragloboside <=> GDP + IV3NeuAc,III3Fuc-nLc4Cer (R06075, EC 2.4.1.-). Catalysed by galactoside alpha-1,3-fucosyltransferase 4: FUT4; galactoside alpha-1,3-fucosyltransferase 7: FUT7 (121357582).
Paragloboside => IV4Gala-nLc4-Cer. UDP-D-galactose + Paragloboside <=> UDP + IV4Gala-nLc4-Cer (R11375, EC 2.4.1.228). Catalysed by lactosylceramide 4-alpha-galactosyltransferase: A4GALT (121352094).
Paragloboside => PX2. UDP-N-acetyl-D-galactosamine + Paragloboside <=> UDP + PX2 (R11378, EC 2.4.1.79). Catalysed by galactosylgalactosylglucosylceramide beta-D-acetylgalactosaminyltransferase: B3GALNT1 (121353689).
Type IIIH glycolipid => Type IIIA glycolipid. UDP-N-acetyl-D-galactosamine + Type IIIH glycolipid <=> UDP + Type IIIA glycolipid (R06197, EC 2.4.1.40). Catalysed by histo-blood group ABO system transferase: 121351121, 121354041.
nLc8Cer => (Gal)4 (Glc)1 (GlcNAc)3 (LFuc)1 (Cer)1. GDP-L-fucose + nLc8Cer <=> GDP + G00084 (R06039, EC 2.4.1.152, 2.4.1.-). Catalysed by 4-galactosyl-N-acetylglucosaminide 3-alpha-L-fucosyltransferase: FUT9; galactoside alpha-1,3-fucosyltransferase 4: FUT4.
(Gal)4 (Glc)1 (GlcNAc)3 (LFuc)1 (Cer)1 => (Gal)4 (Glc)1 (GlcNAc)3 (LFuc)2 (Cer)1. GDP-L-fucose + G00084 <=> GDP + G00085 (R06222, EC 2.4.1.152, 2.4.1.-). Catalysed by 4-galactosyl-N-acetylglucosaminide 3-alpha-L-fucosyltransferase: FUT9; galactoside alpha-1,3-fucosyltransferase 4: FUT4.
(Gal)4 (Glc)1 (GlcNAc)3 (LFuc)2 (Cer)1 => (Gal)4 (Glc)1 (GlcNAc)3 (LFuc)3 (Cer)1. GDP-L-fucose + G00085 <=> GDP + G00086 (R06224, EC 2.4.1.152, 2.4.1.-). Catalysed by 4-galactosyl-N-acetylglucosaminide 3-alpha-L-fucosyltransferase: FUT9; galactoside alpha-1,3-fucosyltransferase 4: FUT4.
(Gal)4 (GalNAc)1 (Glc)1 (GlcNAc)2 (LFuc)2 (Cer)1 => Type IIIAb. UDP-N-acetyl-D-galactosamine + G00074 <=> UDP + Type IIIAb (R06191, EC 2.4.1.40). Catalysed by histo-blood group ABO system transferase: 121351121, 121354041.

[Compounds on the reference map, across all species]
Lc3Cer; Lc4Cer; (Gal)3 (Glc)1 (GlcNAc)1 (Cer)1; Type IB glycolipid; BLeb glycolipid; Type IA glycolipid; ALeb glycolipid; IV2Fuc-Lc4Cer; IV2Fuc,III4Fuc-Lc4Cer; Fuc-Lc4Cer; 3'-isoLM1; Fuc-3'-isoLM1; Paragloboside; IV3Gala-nLc4-Cer; Type II B antigen; Type II A antigen; IV2Fuc-nLc4Cer; III3,IV2Fuc-nLc4Cer; Gal-TypeIIA glycolipid; Type IIIH glycolipid; Type IIIA glycolipid; III3Fuc-nLc4Cer; Sialyl-6-paragloboside; Sialyl-3-paragloboside; IV3NeuAc,III3Fuc-nLc4Cer; 3',8'-LD1; nLc5Cer; nLc6Cer; nLc7Cer; nLc8Cer; VI2Fuc-nLc6; (Gal)3 (GalNAc)1 (Glc)1 (GlcNAc)2 (LFuc)1 (Cer)1; (Gal)4 (GalNAc)1 (Glc)1 (GlcNAc)2 (LFuc)1 (Cer)1; (Gal)4 (GalNAc)1 (Glc)1 (GlcNAc)2 (LFuc)2 (Cer)1; Type IIIAb; III3Fuc-nLc6Cer; (Gal)3 (Glc)1 (GlcNAc)3 (Cer)1; iso-nLc8Cer; (Gal)4 (Glc)1 (GlcNAc)3 (LFuc)2 (Cer)1; (Gal)6 (Glc)1 (GlcNAc)3 (LFuc)2 (Cer)1; (Gal)3 (Glc)1 (GlcNAc)2 (LFuc)2 (Cer)1; Trifucosyl Lewis y; (Gal)4 (Glc)1 (GlcNAc)2 (LFuc)1 (Cer)1; (Gal)4 (Glc)1 (GlcNAc)3 (LFuc)1 (Cer)1; (Gal)4 (Glc)1 (GlcNAc)3 (LFuc)2 (Cer)1; (Gal)4 (Glc)1 (GlcNAc)3 (LFuc)3 (Cer)1; VI6NeuAc-nLc6Cer; VI3NeuAc-nLc6Cer; V3Fuc-nLc6Cer; V3Fuc,III3Fuc-nLc6Cer; (Gal)3 (Glc)1 (GlcNAc)2 (LFuc)1 (Neu5Ac)1 (Cer)1; Lactosylceramide; IV4Gala-nLc4-Cer; III3,IV2Fuca,IV3GalNAca-nLc4-Cer; IV4GalNAcb-SPG ganglioside; PX2; III3,IV2Fuca,IV3Gala-nLc4-Cer

Name of this pathway: Glycosphingolipid biosynthesis - lacto and neolacto series - Pyrgilauda ruficollis (rufous-necked snowfinch)
KEGG pathway pruf00601
Class: Metabolism > Glycan biosynthesis and metabolism

[Modules complete in this genome]
Glycosphingolipid biosynthesis, lacto-series, LacCer => Lc4Cer (M00070)
Glycosphingolipid biosynthesis, neolacto-series, LacCer => nLc4Cer (M00071)

[Related pathways]
Sphingolipid metabolism
